Carbon fixation in photosynthetic organisms in Mycobacterium marseillense
Subsystem of 701042.4 (emmamglass/ProbioticsAndWomensHealth), a genome-scale metabolic model of Mycobacterium marseillense. It holds 3 reactions and 6 genes.
The model file names no subsystems; reactions are grouped by the subsystem or pathway that their identifiers have in BiGG, VMH, KEGG or MetaCyc, so a group may be only a fragment of its pathway.
Gene identifiers with a prefix, such as rfa:A3L23_04943, appear to be sequence matches in KEGG and can belong to other species.

1. Transketolase, Putative, EC 2.2.1.1
   D-fructose-6-phosphate + Glyceraldehyde3-phosphate ⇌ D-Xylulose5-phosphate + D-Erythrose4-phosphate  (cytosol)
   Genes: rfa:A3L23_04943 or mmal:CKJ54_14795 or apv:Apar_0129

2. Sedoheptulose 1,7-Bisphosphate D-Glyceraldehyde-3-Phosphate-Lyase, EC 4.1.2.-, 4.1.2.13
   Glycerone-phosphate + D-Erythrose4-phosphate ⇌ Sedoheptulose 1,7-bisphosphate  (cytosol)
   Genes: mmal:CKJ54_22325 or mmal:CKJ54_24460

3. D-fructose-6-phosphate D-erythrose-4-phosphate-lyase (adding phosphate, acetyl-phosphate-forming), EC 4.1.2.22
   6-O-phosphonato-beta-D-fructofuranose + Phosphate → H2O + Acetylphosphate + D-Erythrose4-phosphate  (cytosol)
   Genes: mmal:CKJ54_12155

Genes: mmal:CKJ54_22325, mmal:CKJ54_24460, rfa:A3L23_04943, mmal:CKJ54_14795, apv:Apar_0129, mmal:CKJ54_12155